L-glutamine biosynthesis I

Organism: Zea mays P39
Source: MaizeGDB_E2P2_P39 E2P2 pathway table (computationally predicted pathway/genome database)

Reactions in order:
1. ammonium + L-glutamate + ATP => H+ + L-glutamine + ADP + phosphate (EC 6.3.1.2; GLUTAMINESYN-RXN)
   enzyme: glutamine synthetase, encoded by Zm00040ab009760, Zm00040ab049610, Zm00040ab058340, Zm00040ab063390, Zm00040ab203170, Zm00040ab270770, Zm00040ab424820, Zm00040ab460730

Genes (8): Zm00040ab009760, Zm00040ab049610, Zm00040ab058340, Zm00040ab063390, Zm00040ab203170, Zm00040ab270770, Zm00040ab424820, Zm00040ab460730

Identifier: GLNSYN-PWY
Synonyms: L-glutamine - L-glutamate pathway
Pathway class: Ammonia Assimilation; L-glutamine Biosynthesis
Part of: ammonia assimilation cycle I
Linked pathways: L-glutamate -> L-glutamate Biosynthesis
Evidence in the reference record: experimental

Summary (from the reference record of this pathway):
In addition to be a building block for protein synthesis, glutamine, along with glutamate, asparagine, and aspartate are used to transport nitrogen through out the plant, and they represent 70% total free amino acids in Arabidopsis. Nitrogen is first assimilated from the soil into glutamine and glutamate via glutamine synthetase and glutamate synthase, and later into aspartate and asparagine via aspartate aminotransferase and asparagine synthetase. Plants have two types of glutamine synthetase isoenzymes: one located in the cytosol (GS1) and the other in the chloroplast (GS2). The Arabidopsis GS1 is encoded by a small family of five genes, whereas GS2 is encoded by a single gene. GS1 is the major form of glutamine synthetase detected in the root. In leaves, both GS1 and GS2 are abundant. GS1 is induced by sucrose. GS2 is induced by light (indeed phytochrome) and sucrose. The sucrose-inductions of GS1 and GS2 are at both mRNA and enzyme activity levels. In contrast, amino acids (aspartate, asparagine, glutamate and glutamine) were shown to have an antagonistic effect on the sucrose-induction of GS1 and GS2. Thus, the metabolic regulation of GS1 and GS2 in plant is controlled by the relative ratio of carbon versus nitrogen[PMID 10482686].
